Pyruvate fermentation to lactate in Paenibacillus terrae

Class: Fermentation. Proteins placed by automatic annotation (unreviewed entries).

Sub-pathway: (S)-lactate from pyruvate
Step 1 of 1: L-lactate dehydrogenase (EC 1.1.1.27). Genes: ldh (QD47_11580, A0A0D7X239), ldh (QD47_17765, A0A0D7X2N6)
  (S)-lactate + NAD(+) = pyruvate + NADH + H(+) [RHEA:23444]
